Pathway: Olfactory transduction - Prionailurus bengalensis (leopard cat)
KEGG pathway pbg04740
Organism: Prionailurus bengalensis (leopard cat) (Eukaryotes > Animals > Mammals > Carnivora)
Derived from the reference map by orthology, which does not show that the pathway is active here.
Class: Organismal Systems > Sensory system

## Interactions and regulation (reference wiring, genes placed by orthology)
  122482490 [OLFR] group (122482490 [OLFR], 122482621 [OLFR], 122483796 [OLFR], 122484204 [OLFR]) activates GNAL group (GNAL, GNB1, GNG7, GNG13).
  GNAL group activates ADCY3.
  ADCY3 activates 3',5'-Cyclic AMP.
  3',5'-Cyclic AMP activates CNGA2/CNGA4/CNGB1.
  Calcium cation activates ANO2.
  Calcium cation activates NCALD by binding.
  NCALD activates GUCY2D/122484234 [GUCY2D_E].
  GUCY2D/122484234 [GUCY2D_E] activates 3',5'-Cyclic GMP.
  3',5'-Cyclic GMP activates PRKG1/PRKG2 and CNGA3.
  GRK3/GRK2 inhibits 122482490 [OLFR] group by phosphorylation.
  3',5'-Cyclic AMP activates PRKACB/PRKACA.
  PRKACB/PRKACA inhibits 122482490 [OLFR] group by phosphorylation.
  ARRB1/ARRB2 inhibits 122482490 [OLFR] group by phosphorylation.
  RGS2 inhibits ADCY3.
  3',5'-Cyclic GMP activates PDE2A.
  Calcium cation activates CALML4 group (CALML4, CALM1, CALML6, CALM3, CALM2, 122472197 [CALM], 122472667 [CALM]) by binding.
  CALML4 group inhibits CNGA2/CNGA4/CNGB1.
  CALML4 group activates CAMK2D group (CAMK2D, CAMK2B, CAMK2A, CAMK2G) and PDE1B/PDE1A/PDE1C.
  CAMK2D group inhibits ADCY3 by phosphorylation.

## Genes
  GRK3 (122470448): beta-adrenergic receptor kinase 2 isoform X1 [K00910; EC 2.7.11.15]
  GRK2 (122484042): beta-adrenergic receptor kinase 1 isoform X1 [K00910; EC 2.7.11.15]
  CALML4 (122467625): LOW QUALITY PROTEIN: calmodulin-like protein 4 [K02183]
  CALM1 (122469437): calmodulin-1 [K02183]
  122472197: calmodulin-like protein 3 [K02183]
  122472667: calmodulin-like [K02183]
  CALML6 (122479809): calmodulin-like protein 6 [K02183]
  CALM3 (122494943): calmodulin-3 isoform X1 [K02183]
  CALM2 (122496816): calmodulin-2 [K02183]
  122482490: olfactory receptor 6M1-like [K04257]
  122482621: olfactory receptor 52E8 [K04257]
  122483796: olfactory receptor 9I1-like [K04257]
  122484204: olfactory receptor 6M1 [K04257]
  PRKACB (122480698): cAMP-dependent protein kinase catalytic subunit beta isoform X1 [K04345; EC 2.7.11.11]
  PRKACA (122486980): cAMP-dependent protein kinase catalytic subunit alpha isoform X1 [K04345; EC 2.7.11.11]
  ARRB1 (122483332): beta-arrestin-1 isoform X1 [K04439]
  ARRB2 (122484836): beta-arrestin-2 isoform X1 [K04439]
  CAMK2D (122476883): calcium/calmodulin-dependent protein kinase type II subunit delta isoform X1 [K04515; EC 2.7.11.17]
  CAMK2B (122487629): calcium/calmodulin-dependent protein kinase type II subunit beta isoform X1 [K04515; EC 2.7.11.17]
  CAMK2A (122493437): calcium/calmodulin-dependent protein kinase type II subunit alpha isoform X1 [K04515; EC 2.7.11.17]
  CAMK2G (122493468): calcium/calmodulin-dependent protein kinase type II subunit gamma isoform X1 [K04515; EC 2.7.11.17]
  GNB1 (122479805): guanine nucleotide-binding protein G(I)/G(S)/G(T) subunit beta-1 [K04536]
  GNG7 (122486655): guanine nucleotide-binding protein G(I)/G(S)/G(O) subunit gamma-7 [K04543]
  GNG13 (122471900): guanine nucleotide-binding protein G(I)/G(S)/G(O) subunit gamma-13 [K04547]
  GNAL (122470544): guanine nucleotide-binding protein G(olf) subunit alpha isoform X1 [K04633]
  CNGA2 (122476874): cyclic nucleotide gated channel alpha 2 [K04949]
  CNGA3 (122496746): cyclic nucleotide gated channel alpha 3 [K04950]
  CNGA4 (122483486): cyclic nucleotide gated channel alpha 4 [K04951]
  CNGB1 (122494263): cyclic nucleotide gated channel beta 1 [K04952]
  SLC8A3 (122469262): sodium\/calcium exchanger 3 isoform X1 [K05849]
  SLC8A2 (122493870): sodium\/calcium exchanger 2 isoform X1 [K05849]
  SLC8A1 (122497232): sodium\/calcium exchanger 1 isoform X1 [K05849]
  PRKG1 (122492656): cGMP-dependent protein kinase 1 isoform X1 [K07376; EC 2.7.11.12]
  ADCY3 (122497386): adenylate cyclase type 3 isoform X1 [K08043; EC 4.6.1.1]
  122484234: guanylate cyclase D-like [K12321; EC 4.6.1.2]
  GUCY2D (122484918): retinal guanylyl cyclase 1 [K12321; EC 4.6.1.2]
  SLC24A4 (122469461): solute carrier family 24 (sodium/potassium/calcium exchanger), member 4 [K13752]
  PDE1B (122473538): calcium/calmodulin-dependent 3',5'-cyclic nucleotide phosphodiesterase 1B isoform X1 [K13755; EC 3.1.4.17]
  PDE1A (122481532): calcium/calmodulin-dependent 3',5'-cyclic nucleotide phosphodiesterase 1A isoform X1 [K13755; EC 3.1.4.17]
  PDE1C (122488075): calcium/calmodulin-dependent 3',5'-cyclic nucleotide phosphodiesterase 1C isoform X1 [K13755; EC 3.1.4.17]
  RGS2 (122475768): regulator of G-protein signaling 2 [K18154]
  PDE2A (122483375): cGMP-dependent 3',5'-cyclic phosphodiesterase isoform X1 [K18283; EC 3.1.4.17]
  PRKG2 (122478735): cGMP-dependent protein kinase 2 [K19477; EC 2.7.11.12]
  ANO2 (122473701): anoctamin-2 [K19497]
  NCALD (122495678): neurocalcin-delta [K19695]
